MapMan bin: Protein modification > glycosylation > N-linked glycosylation > dolichol-phosphate-linked oligosaccharide precursor assembly > ALG13-ALG14 UDP-N-acetylglucosamine transferase heterodimer > catalytic component ALG13
Species: Solanum lycopersicum
Database: MapMan bin assignment (MapMan store resource 539)
Identifier: 18.1.1.4.2.1
Parent bin: Protein modification > glycosylation > N-linked glycosylation > dolichol-phosphate-linked oligosaccharide precursor assembly > ALG13-ALG14 UDP-N-acetylglucosamine transferase heterodimer

Genes assigned to this bin (1):
- Solyc12g009810
